Vulcanisaeta souniana JCM 11219
===============================

Carbohydrate-active enzymes of this genome, by CAZy family (locus or protein name [GenBank protein]).
Taxonomy ID: 1293586
Lineage: cellular organisms; Archaea; Thermoproteati; Thermoproteota; Thermoprotei; Thermoproteales; Thermoproteaceae; Vulcanisaeta; Vulcanisaeta souniana
Glycoside Hydrolases (GH) in 8 proteins; GlycosylTransferases (GT) in 34 proteins

GH1
  Vsou_07890 [BDR91696.1]
GH13
  Vsou_03180 [BDR91225.1]
GH15
  Vsou_01790 [BDR91086.1]
  Vsou_17090 [BDR92616.1]
GH38
  Vsou_23450 [BDR93252.1]
GH57
  Vsou_03230 [BDR91230.1]
  Vsou_10240 [BDR91931.1]
  Vsou_26630 [BDR93570.1]
GT2
  Vsou_07450 [BDR91652.1]
  Vsou_07440 [BDR91651.1]
  Vsou_00050 [BDR90912.1]
  Vsou_11800 [BDR92087.1]
  Vsou_07900 (fragment) [BDR91697.1]
  Vsou_11760 [BDR92083.1]
  Vsou_07080 [BDR91615.1]
  Vsou_03740 [BDR91281.1]
  Vsou_12130 [BDR92120.1]
  Vsou_18240 [BDR92731.1]
  Vsou_17990 [BDR92706.1]
  Vsou_17780 (fragment) [BDR92685.1]
  Vsou_17800 (fragment) [BDR92687.1]
  Vsou_17630 [BDR92670.1]
  Vsou_17790 (fragment) [BDR92686.1]
GT4
  Vsou_05310 (fragment) [BDR91438.1]
  Vsou_11750 [BDR92082.1]
  Vsou_11770 [BDR92084.1]
  Vsou_04870 [BDR91394.1]
  Vsou_07400 [BDR91647.1]
  Vsou_17920 [BDR92699.1]
  Vsou_21100 [BDR93017.1]
  Vsou_17810 [BDR92688.1]
  Vsou_24770 [BDR93384.1]
  Vsou_17940 [BDR92701.1]
  Vsou_17970 [BDR92704.1]
  Vsou_17910 (fragment) [BDR92698.1]
  Vsou_24880 (fragment) [BDR93395.1]
  Vsou_17980 [BDR92705.1]
  Vsou_18000 [BDR92707.1]
GT21
  Vsou_18920 [BDR92799.1]
GT35
  Vsou_01030 [BDR91010.1]
GT66
  Vsou_25830 [BDR93490.1]
GTnc
  Vsou_17880 [BDR92695.1]